# St7
Organism: Rattus norvegicus (translated from human by orthology)
Identifier: A0A0G2JTJ1

Regulation collected from pathway and interaction resources:
1. Dcaf4 inhibits St7 [HINT, SIGNOR; PMID 30945288, 32140073]
2. Myc (Myc proto-oncogene protein) activates St7 [SPIKE; PMID 17093053]
3. A0A0G2JSI8 regulates transcription of St7 [HTRIdb; PMID 20610535]
4. E2f4 regulates transcription of St7 [HTRIdb; PMID 17531812]
5. Foxp3 regulates transcription of St7 [HTRIdb; PMID 20554955]
6. Jund (Transcription factor JunD) regulates transcription of St7 [ORegAnno; PMID 22951020]
7. Binding partners, no direction known: A0A0G2JZE6 [HPRD, SPIKE; PMID 12809483]